Organism: Aquicella lusitana. Proteins placed by automatic annotation (unreviewed entries).

Sub-pathway: CTP from cytidine
Step 1 of 3: uridine/cytidine kinase (EC 2.7.1.48). Genes: udk (C8D86_10637, A0A370GVS6)
  cytidine + ATP = CMP + ADP + H(+) [RHEA:24674]
  uridine + ATP = UMP + ADP + H(+) [RHEA:16825]

Pathway: CTP biosynthesis via salvage pathway (pyrimidine metabolism) in Aquicella lusitana.
